Cell wall biosynthesis in Achromobacter xylosoxidans ERR2221244
Subsystem of AGORA2 Achromobacter xylosoxidans ERR2221244, a genome-scale metabolic model of Achromobacter xylosoxidans ERR2221244, version 2.01. It holds 42 reactions and 22 genes.

1. D-alanine-polyphosphoribitol ligase (ALAPGPL)
   45 D-alanine + 45 ATP + Prenol-45n teichoic acid => 45 AMP + 45 H2O + 45 Diphosphate + Prenol-45n teichoic acid-alanine substituted  (cytosol)
   Genes: (ERR2221244.contigs.RAST.CDS.662 or ERR2221244.contigs.RAST.CDS.1564) and unknown gene and ERR2221244.contigs.RAST.CDS.1562 and (ERR2221244.contigs.RAST.CDS.1561 or ERR2221244.contigs.RAST.CDS.4060)

2. glucosamine-1-phosphate N-acetyltransferase (G1PACT), EC 2.3.1.157
   Acetyl-CoA + D-Glucosamine 1-phosphate => N-Acetyl-D-glucosamine 1-phosphate + CoA + H+  (cytosol)
   Genes: ERR2221244.contigs.RAST.CDS.3094 and ERR2221244.contigs.RAST.CDS.3094

3. glutamine synthetase (uaaAgld) (GLNSP1), EC 6.3.1.2
   ATP + Ammonium + Undecaprenyl-diphospho-N-acetylmuramoyl-(N-acetylglucosamine)-L-alanyl-D-glutamyl-L-lysyl-D-alanyl-D-alanine => ADP + H+ + phosphate + Undecaprenyl-diphospho-N-acetylmuramoyl-(N-acetylglucosamine)-L-alanyl-D-glutaminyl-L-lysyl-D-alanyl-D-alanine  (cytosol)
   Genes: ERR2221244.contigs.RAST.CDS.1850

4. 3-hydroxybutyryl-CoA dehydrogenase (HBCD), EC 1.1.1.157
   3-hydroxyadipyl-CoA + NAD+ => 2 H+ + NADH + 3-Oxoadipyl-CoA  (cytosol)

5. Hexadecanoyl(palmitoyl)-glycerol-3-phosphate O-acyltransferase (HDG3PACT)
   Glycerol 3-phosphate + fa6coa,Iso-C16:0 CoA Isohexadecanoyl-CoA <=> 1-hexadecanoyl-sn-glycerol 3-phosphate + CoA  (cytosol)
   Genes: ERR2221244.contigs.RAST.CDS.3916 and ERR2221244.contigs.RAST.CDS.1774

6. phosphoglucosamine mutase (PGAMT), EC 5.4.2.10
   D-Glucosamine 1-phosphate <=> D-Glucosamine 6-phosphate  (cytosol)
   Genes: ERR2221244.contigs.RAST.CDS.6278

7. Stearoyl-glycerol-3-phosphate O-acyltransferase (SGAT)
   Glycerol 3-phosphate + Stearoyl-CoA (n-C18:0CoA) => 1-octadecanoyl-sn-glycerol 3-phosphate + CoA  (cytosol)
   Genes: ERR2221244.contigs.RAST.CDS.1774 and ERR2221244.contigs.RAST.CDS.3916

8. Tetradecanoyl-CoA(myristoyl)-glycerol-3-phosphate O-acyltransferase (TDG3PACT)
   Glycerol 3-phosphate + Tetradecanoyl-CoA (n-C14:0CoA) <=> 1-tetradecanoyl-sn-glycerol 3-phosphate + CoA  (cytosol)
   Genes: ERR2221244.contigs.RAST.CDS.1774 and ERR2221244.contigs.RAST.CDS.3916

9. DTDP-4-Dehydrorhamnose 3, 5-Epimerase (TDPDRE), EC 5.1.3.13
   dTDP-4-dehydro-6-deoxy-alpha-D-glucose(2-) => dTDP-4-dehydro-6-deoxy-L-mannose(2-)  (cytosol)
   Genes: ERR2221244.contigs.RAST.CDS.2513

10. Myristoyl-lipoteichoic acid synthesis n=24 unlinked D-alanine substituted (TECA3S140)
   24 D-alanine + 24 ATP + Myristoyllipoteichoic acid (n=24), linked, unsubstituted => 24 AMP + 24 H2O + Myristoyllipoteichoic acid (n=24), linked, D-alanine substituted + 24 Diphosphate  (cytosol)
   Genes: ERR2221244.contigs.RAST.CDS.1564 or ERR2221244.contigs.RAST.CDS.662

11. Palmitoyl-lipoteichoic acid synthesis n=24 unlinked D-alanine substituted (TECA3S160)
   24 D-alanine + 24 ATP + Palmitoyllipoteichoic acid (n=24), linked, unsubstituted => 24 AMP + 24 H2O + Palmitoyllipoteichoic acid (n=24), linked, D-alanine substituted + 24 Diphosphate  (cytosol)
   Genes: ERR2221244.contigs.RAST.CDS.1564 or ERR2221244.contigs.RAST.CDS.662

12. Stearoyl-lipoteichoic acid synthesis n=24 unlinked D-alanine substituted (TECA3S180)
   24 D-alanine + 24 ATP + Stearoyllipoteichoic acid (n=24), linked, unsubstituted => 24 AMP + 24 H2O + 24 Diphosphate + Stearoyllipoteichoic acid (n=24), linked, D-alanine substituted  (cytosol)
   Genes: ERR2221244.contigs.RAST.CDS.662 or ERR2221244.contigs.RAST.CDS.1564

13. Anteisopentadecanoyl-lipoteichoic acid synthesis n=24 unlinked D-alanine substituted (TECA3SAI15)
   Anteisopentadecanoyllipoteichoic acid (n=24), linked, unsubstituted + 24 D-alanine + 24 ATP => Anteisopentadecanoyllipoteichoic acid (n=24), linked, D-alanine substituted + 24 AMP + 24 H2O + 24 Diphosphate  (cytosol)
   Genes: ERR2221244.contigs.RAST.CDS.662 or ERR2221244.contigs.RAST.CDS.1564

14. Anteisoheptadecanoyl-lipoteichoic acid synthesis n=24 unlinked D-alanine substituted (TECA3SAI17)
   Anteisoheptadecanoyllipoteichoic acid (n=24), linked, unsubstituted + 24 D-alanine + 24 ATP => Anteisoheptadecanoyllipoteichoic acid (n=24), linked, D-alanine substituted + 24 AMP + 24 H2O + 24 Diphosphate  (cytosol)
   Genes: ERR2221244.contigs.RAST.CDS.1564 or ERR2221244.contigs.RAST.CDS.662

15. Isotetradecanoyl-lipoteichoic acid synthesis n=24 unlinked D-alanine substituted (TECA3SI14)
   24 D-alanine + 24 ATP + Isotetradecanoyllipoteichoic acid (n=24), linked, unsubstituted => 24 AMP + 24 H2O + Isotetradecanoyllipoteichoic acid (n=24), linked, D-alanine substituted + 24 Diphosphate  (cytosol)
   Genes: ERR2221244.contigs.RAST.CDS.1564 or ERR2221244.contigs.RAST.CDS.662

16. Isopentadecanoyl-lipoteichoic acid synthesis n=24 unlinked D-alanine substituted (TECA3SI15)
   24 D-alanine + 24 ATP + Isopentadecanoyllipoteichoic acid (n=24), linked, unsubstituted => 24 AMP + 24 H2O + Isopentadecanoyllipoteichoic acid (n=24), linked, D-alanine substituted + 24 Diphosphate  (cytosol)
   Genes: ERR2221244.contigs.RAST.CDS.662 or ERR2221244.contigs.RAST.CDS.1564

17. Isohexadecanoyl-lipoteichoic acid synthesis n=24 unlinked D-alanine substituted (TECA3SI16)
   24 D-alanine + 24 ATP + Isohexadecanoyllipoteichoic acid (n=24), linked, unsubstituted => 24 AMP + 24 H2O + Isohexadecanoyllipoteichoic acid (n=24), linked, D-alanine substituted + 24 Diphosphate  (cytosol)
   Genes: ERR2221244.contigs.RAST.CDS.1564 or ERR2221244.contigs.RAST.CDS.662

18. Isoheptadecanoyl-lipoteichoic acid synthesis n=24 unlinked D-alanine substituted (TECA3SI17)
   24 D-alanine + 24 ATP + Isoheptadecanoyllipoteichoic acid (n=24), linked, unsubstituted => 24 AMP + 24 H2O + Isoheptadecanoyllipoteichoic acid (n=24), linked, D-alanine substituted + 24 Diphosphate  (cytosol)
   Genes: ERR2221244.contigs.RAST.CDS.1564 or ERR2221244.contigs.RAST.CDS.662

19. myristoyl-lipoteichoic acid synthesis (n=24), linked, N-acetylglucosamine substituted (TECA5S140), EC 2.7.8.-
   Myristoyllipoteichoic acid (n=24), linked, unsubstituted + 24 UDP-N-acetyl-alpha-D-glucosamine(2-) <=> 24 H+ + Myristoyllipoteichoic acid (n=24), linked, N-acetyl-D-glucosamine + 24 UDP  (cytosol)
   Genes: ERR2221244.contigs.RAST.CDS.5197

20. palmitoyl-lipoteichoic acid synthesis (n=24), linked, N-acetylglucosamine substituted (TECA5S160), EC 2.7.8.-
   Palmitoyllipoteichoic acid (n=24), linked, unsubstituted + 24 UDP-N-acetyl-alpha-D-glucosamine(2-) <=> 24 H+ + Palmitoyllipoteichoic acid (n=24), linked, N-acetyl-D-glucosamine + 24 UDP  (cytosol)
   Genes: ERR2221244.contigs.RAST.CDS.5197

21. stearoyl-lipoteichoic acid synthesis (n=24), linked, N-acetylglucosamine substituted (TECA5S180), EC 2.7.8.-
   Stearoyllipoteichoic acid (n=24), linked, unsubstituted + 24 UDP-N-acetyl-alpha-D-glucosamine(2-) <=> 24 H+ + Stearoyllipoteichoic acid (n=24), linked, N-acetyl-D-glucosamine + 24 UDP  (cytosol)
   Genes: ERR2221244.contigs.RAST.CDS.5197

22. anteisopentadecanoyl-lipoteichoic acid synthesis (n=24), linked, N-acetylglucosamine substituted (TECA5SAI15), EC 2.7.8.-
   Anteisopentadecanoyllipoteichoic acid (n=24), linked, unsubstituted + 24 UDP-N-acetyl-alpha-D-glucosamine(2-) <=> Anteisopentadecanoyllipoteichoic acid (n=24), linked, N-acetyl-D-glucosamine + 24 H+ + 24 UDP  (cytosol)
   Genes: ERR2221244.contigs.RAST.CDS.5197

23. anteisoheptadecanoyl-lipoteichoic acid synthesis (n=24), linked, N-acetylglucosamine substituted (TECA5SAI17), EC 2.7.8.-
   Anteisoheptadecanoyllipoteichoic acid (n=24), linked, unsubstituted + 24 UDP-N-acetyl-alpha-D-glucosamine(2-) <=> Anteisoheptadecanoyllipoteichoic acid (n=24), linked, N-acetyl-D-glucosamine + 24 H+ + 24 UDP  (cytosol)
   Genes: ERR2221244.contigs.RAST.CDS.5197

24. isotetradecanoyl-lipoteichoic acid synthesis (n=24), linked, N-acetylglucosamine substituted (TECA5SI14), EC 2.7.8.-
   Isotetradecanoyllipoteichoic acid (n=24), linked, unsubstituted + 24 UDP-N-acetyl-alpha-D-glucosamine(2-) <=> 24 H+ + Isotetradecanoyllipoteichoic acid (n=24), linked, N-acetyl-D-glucosamine + 24 UDP  (cytosol)
   Genes: ERR2221244.contigs.RAST.CDS.5197

25. isopentadecanoyl-lipoteichoic acid synthesis (n=24), linked, N-acetylglucosamine substituted (TECA5SI15), EC 2.7.8.-
   Isopentadecanoyllipoteichoic acid (n=24), linked, unsubstituted + 24 UDP-N-acetyl-alpha-D-glucosamine(2-) <=> 24 H+ + Isopentadecanoyllipoteichoic acid (n=24), linked, N-acetyl-D-glucosamine + 24 UDP  (cytosol)
   Genes: ERR2221244.contigs.RAST.CDS.5197

26. isohexadecanoyl-lipoteichoic acid synthesis (n=24), linked, N-acetylglucosamine substituted (TECA5SI16), EC 2.7.8.-
   Isohexadecanoyllipoteichoic acid (n=24), linked, unsubstituted + 24 UDP-N-acetyl-alpha-D-glucosamine(2-) <=> 24 H+ + Isohexadecanoyllipoteichoic acid (n=24), linked, N-acetyl-D-glucosamine + 24 UDP  (cytosol)
   Genes: ERR2221244.contigs.RAST.CDS.5197

27. isoheptadecanoyl-lipoteichoic acid synthesis (n=24), linked, N-acetylglucosamine substituted (TECA5SI17), EC 2.7.8.-
   Isoheptadecanoyllipoteichoic acid (n=24), linked, unsubstituted + 24 UDP-N-acetyl-alpha-D-glucosamine(2-) <=> 24 H+ + Isoheptadecanoyllipoteichoic acid (n=24), linked, N-acetyl-D-glucosamine + 24 UDP  (cytosol)
   Genes: ERR2221244.contigs.RAST.CDS.5197

28. UDP-N-acetylenolpyruvoylglucosamine reductase (UAPGR), EC 1.1.1.158
   H+ + NADPH + UDP-N-acetyl-3-O-(1-carboxyvinyl)-D-glucosamine => NADP+ + UDP-N-acetylmuramate  (cytosol)
   Genes: ERR2221244.contigs.RAST.CDS.3664

29. UDP-N-acetylmuramoyl-L-alanine synthetase (UAMAS), EC 6.3.2.8
   L-alanine + ATP + UDP-N-acetylmuramate => ADP + H+ + phosphate + UDP-N-acetylmuramoyl-L-alanine  (cytosol)
   Genes: ERR2221244.contigs.RAST.CDS.2408

30. UDP-N-acetylmuramoyl-L-alanyl-D-glutamate synthetase (UAMAGS), EC 6.3.2.9
   ATP + D-Glutamate + UDP-N-acetylmuramoyl-L-alanine => ADP + H+ + phosphate + UDP-N-acetylmuramoyl-L-alanyl-D-glutamate  (cytosol)
   Genes: ERR2221244.contigs.RAST.CDS.2411

31. UDP-N-acetylmuramoyl-L-alanyl-D-glutamyl-meso-2,6-diaminopimelate synthetase (UAAGDS), EC 6.3.2.13
   meso-2,6-Diaminoheptanedioate + ATP + UDP-N-acetylmuramoyl-L-alanyl-D-glutamate => ADP + H+ + phosphate + UDP-N-acetylmuramoyl-L-alanyl-D-gamma-glutamyl-meso-2,6-diaminopimelate  (cytosol)
   Genes: ERR2221244.contigs.RAST.CDS.2413

32. UDP-N-acetylmuramoyl-L-alanyl-D-glutamyl-meso-2,6-diaminopimeloyl-D-alanyl-D-alanine synthetase (UGMDDS), EC 6.3.2.15
   D-Alanyl-D-alanine + ATP + UDP-N-acetylmuramoyl-L-alanyl-D-gamma-glutamyl-meso-2,6-diaminopimelate => ADP + H+ + phosphate + UDP-N-acetylmuramoyl-L-alanyl-D-glutamyl-meso-2,6-diaminopimeloyl-D-alanyl-D-alanine  (cytosol)

33. phospho-N-acetylmuramoyl-pentapeptide-transferase (meso-2,6-diaminopimelate) (PAPPT3), EC 2.7.8.13
   Undecaprenyl phosphate + UDP-N-acetylmuramoyl-L-alanyl-D-glutamyl-meso-2,6-diaminopimeloyl-D-alanyl-D-alanine => Undecaprenyl-diphospho-N-acetylmuramoyl-L-alanyl-D-glutamyl-meso-2,6-diaminopimeloyl-D-alanyl-D-alanine + UMP  (cytosol)
   Genes: ERR2221244.contigs.RAST.CDS.2412

34. UDP-N-acetylglucosamine-N-acetylmuramyl-(pentapeptide)pyrophosphoryl-undecaprenol N-acetylglucosamine transferase (UAGPT3), EC 2.4.1.227
   UDP-N-acetyl-alpha-D-glucosamine(2-) + Undecaprenyl-diphospho-N-acetylmuramoyl-L-alanyl-D-glutamyl-meso-2,6-diaminopimeloyl-D-alanyl-D-alanine => H+ + Undecaprenyl-diphospho-N-acetylmuramoyl-(N-acetylglucosamine)-L-ala-D-glu-meso-2,6-diaminopimeloyl-D-ala-D-ala + UDP  (cytosol)
   Genes: ERR2221244.contigs.RAST.CDS.2409

35. glutamine synthetase (uaagmda) (GLNSP3), EC 6.3.1.2
   ATP + Ammonium + Undecaprenyl-diphospho-N-acetylmuramoyl-(N-acetylglucosamine)-L-ala-D-glu-meso-2,6-diaminopimeloyl-D-ala-D-ala => ADP + H+ + phosphate + Undecaprenyl-diphospho-N-acetylmuramoyl-(N-acetylglucosamine)-L-alanyl-D-glutaminyl-meso-2,6-diaminopimeloyl-D-alanyl-D-alanine  (cytosol)
   Genes: ERR2221244.contigs.RAST.CDS.1850

36. Peptidoglycan subunit synthesis (PEPGLY)
   Peptidoglycan polymer (n-1 subunits) + H+ + Undecaprenyl-diphospho-N-acetylmuramoyl-(N-acetylglucosamine)-L-ala-D-glu-meso-2,6-diaminopimeloyl-D-ala-D-ala => Peptidoglycan polymer (n subunits) + CO2 + Undecaprenyl diphosphate  (cytosol)
   Genes: ERR2221244.contigs.RAST.CDS.2478 or ERR2221244.contigs.RAST.CDS.1968

37. undecaprenyl-diphosphatase (UDCPDP), EC 3.6.1.27
   H2O + Undecaprenyl diphosphate => H+ + phosphate + Undecaprenyl phosphate  (cytosol)
   Genes: ERR2221244.contigs.RAST.CDS.1015

38. UDP-N-acetylglucosamine:undecaprenylphosphate N-acetylglucosamine -1-phosphate transferase (ACGAMT), EC 2.7.8.33
   UDP-N-acetyl-alpha-D-glucosamine(2-) + Undecaprenyl phosphate => UMP + Undecaprenyl diphospho N-acetyl-glucosamine  (cytosol)
   Genes: ERR2221244.contigs.RAST.CDS.5197

39. phospho-N-acetylmuramoyl-pentapeptide-transferase (gamma-glutamate) (PAPPT2), EC 2.7.8.13
   UDP-N-acetylmuramoyl-L-alanyl-gamma-D-glutamyl-L-lysyl-D-alanyl-D-alanine + Undecaprenyl phosphate => Undecaprenyl-diphospho-N-acetylmuramoyl-L-alanyl-gamma-D-glutamyl-L-lysyl-D-alanyl-D-alanine + UMP  (cytosol)
   Genes: ERR2221244.contigs.RAST.CDS.2412

40. UDP-N-acetylglucosamine-N-acetylmuramyl-(pentapeptide)pyrophosphoryl-undecaprenol N-acetylglucosamine transferase (UAGPT2), EC 2.4.1.227
   Undecaprenyl-diphospho-N-acetylmuramoyl-L-alanyl-gamma-D-glutamyl-L-lysyl-D-alanyl-D-alanine + UDP-N-acetyl-alpha-D-glucosamine(2-) => H+ + Undecaprenyl-diphospho-N-acetylmuramoyl-(N-acetylglucosamine)-L-alanyl-gamma-D-glutamyl-L-lysyl-D-alanyl-D-alanine + UDP  (cytosol)
   Genes: ERR2221244.contigs.RAST.CDS.2409

41. glutamine synthetase (uaaGgla) (GLNSP2), EC 6.3.1.2
   ATP + Ammonium + Undecaprenyl-diphospho-N-acetylmuramoyl-(N-acetylglucosamine)-L-alanyl-gamma-D-glutamyl-L-lysyl-D-alanyl-D-alanine => ADP + H+ + phosphate + Undecaprenyl-diphospho-N-acetylmuramoyl-(N-acetylglucosamine)-L-alanyl-D-isoglutaminyl-L-lysyl-D-alanyl-D-alanine  (cytosol)
   Genes: ERR2221244.contigs.RAST.CDS.1850

42. Undecaprenyl diphosphate synthase (UDCPDPS), EC 2.5.1.31
   Farnesyl diphosphate + 8 Isopentenyl diphosphate => 8 Diphosphate + Undecaprenyl diphosphate  (cytosol)
   Genes: ERR2221244.contigs.RAST.CDS.1630

Genes: ERR2221244.contigs.RAST.CDS.5197, ERR2221244.contigs.RAST.CDS.662, ERR2221244.contigs.RAST.CDS.1564, ERR2221244.contigs.RAST.CDS.1562, ERR2221244.contigs.RAST.CDS.1561, ERR2221244.contigs.RAST.CDS.4060, ERR2221244.contigs.RAST.CDS.3094, ERR2221244.contigs.RAST.CDS.1850, ERR2221244.contigs.RAST.CDS.3916, ERR2221244.contigs.RAST.CDS.1774, ERR2221244.contigs.RAST.CDS.2412, ERR2221244.contigs.RAST.CDS.2478, ERR2221244.contigs.RAST.CDS.1968, ERR2221244.contigs.RAST.CDS.6278, ERR2221244.contigs.RAST.CDS.2513, ERR2221244.contigs.RAST.CDS.2413, ERR2221244.contigs.RAST.CDS.2409, ERR2221244.contigs.RAST.CDS.2411, ERR2221244.contigs.RAST.CDS.2408, ERR2221244.contigs.RAST.CDS.3664, ERR2221244.contigs.RAST.CDS.1015, ERR2221244.contigs.RAST.CDS.1630